Methylglyoxal degradation in Orchesella cincta

Class: Secondary metabolite metabolism. Proteins placed by automatic annotation (unreviewed entries).

Sub-pathway: (R)-lactate from methylglyoxal
Step 1 of 2: lactoylglutathione lyase (EC 4.4.1.5). Genes: Ocin01_07677 (A0A1D2N137)
  (R)-S-lactoylglutathione = methylglyoxal + glutathione [RHEA:19069]
